Urea cycle in Paenibacillus vortex V453

Class: Nitrogen metabolism. Proteins placed by automatic annotation (unreviewed entries).

Sub-pathway: L-ornithine and urea from L-arginine
Step 1 of 1: arginase (EC 3.5.3.1). Genes: PVOR_12450 (A0A2R9SWK1)
  L-arginine + H2O = urea + L-ornithine [RHEA:20569]
